Organism: Trifolium pratense
Source: MapMan bin assignment (PLAZA 5.0)

Genes assigned to this bin (1):
- TPR.G3534

MapMan bin: Lipid metabolism > glycerolipid biosynthesis > phosphatidate > plastidial phosphatidate biosynthesis > lysophosphatidate acyltransferase (ATS2)
Identifier: 5.2.1.1.3
Parent bin: Lipid metabolism > glycerolipid biosynthesis > phosphatidate > plastidial phosphatidate biosynthesis
